Organism: Ostreococcus lucimarinus
Source: MapMan bin assignment (Mercator4 X4, Ensembl Plants 39)

Genes assigned to this bin (1):
- OSTLU_32929 (hypothetical protein)

MapMan bin: Cellular respiration > oxidative phosphorylation > cytochrome c reductase complex > QCR6 component
Identifier: 2.4.3.5
Parent bin: Cellular respiration > oxidative phosphorylation > cytochrome c reductase complex
